IMP biosynthesis via de novo pathway in Paraburkholderia eburnea

Class: Purine metabolism. Proteins placed by automatic annotation (unreviewed entries).

Sub-pathway: IMP from 5-formamido-1-(5-phospho-D-ribosyl)imidazole-4-carboxamide
Step 1 of 1: IMP cyclohydrolase (EC 3.5.4.10); phosphoribosylaminoimidazolecarboxamide formyltransferase (EC 2.1.2.3). Genes: purH (B0G62_101494, A0A2S4MMU0)
  IMP + H2O = 5-formamido-1-(5-phospho-D-ribosyl)imidazole-4-carboxamide [RHEA:18445]
  (6R)-10-formyltetrahydrofolate + 5-amino-1-(5-phospho-beta-D-ribosyl)imidazole-4-carboxamide = 5-formamido-1-(5-phospho-D-ribosyl)imidazole-4-carboxamide + (6S)-5,6,7,8-tetrahydrofolate [RHEA:22192]

Sub-pathway: N(1)-(5-phospho-D-ribosyl)glycinamide from 5-phospho-alpha-D-ribose 1-diphosphate
Step 1 of 2: amidophosphoribosyltransferase (EC 2.4.2.14). Genes: purF (B0G62_102305, A0A2S4MJZ6)
  5-phospho-beta-D-ribosylamine + L-glutamate + diphosphate = 5-phospho-alpha-D-ribose 1-diphosphate + L-glutamine + H2O [RHEA:14905]
Step 2 of 2: phosphoribosylamine--glycine ligase (EC 6.3.4.13). Genes: purD (B0G62_10181, A0A2S4MMV4)
  5-phospho-beta-D-ribosylamine + glycine + ATP = N(1)-(5-phospho-beta-D-ribosyl)glycinamide + ADP + phosphate + H(+) [RHEA:17453]

Sub-pathway: N(2)-formyl-N(1)-(5-phospho-D-ribosyl)glycinamide from N(1)-(5-phospho-D-ribosyl)glycinamide (10-formyl THF route)
Step 1 of 1: phosphoribosylglycinamide formyltransferase 1 (EC 2.1.2.2). Genes: purN (B0G62_11524, A0A2S4M0A3)
  N(1)-(5-phospho-beta-D-ribosyl)glycinamide + (6R)-10-formyltetrahydrofolate = N(2)-formyl-N(1)-(5-phospho-beta-D-ribosyl)glycinamide + (6S)-5,6,7,8-tetrahydrofolate + H(+) [RHEA:15053]

Sub-pathway: N(2)-formyl-N(1)-(5-phospho-D-ribosyl)glycinamide from N(1)-(5-phospho-D-ribosyl)glycinamide (formate route)
Step 1 of 1: phosphoribosylglycinamide formyltransferase 2 (EC 6.3.1.21). Genes: purT (B0G62_101107, A0A2S4MLU9)
  N(1)-(5-phospho-beta-D-ribosyl)glycinamide + formate + ATP = N(2)-formyl-N(1)-(5-phospho-beta-D-ribosyl)glycinamide + ADP + phosphate + H(+) [RHEA:24829]

Sub-pathway: 5-amino-1-(5-phospho-D-ribosyl)imidazole from N(2)-formyl-N(1)-(5-phospho-D-ribosyl)glycinamide
Step 1 of 2: phosphoribosylformylglycinamidine synthase (EC 6.3.5.3). Genes: purL (B0G62_10354, A0A2S4MFH2)
  N(2)-formyl-N(1)-(5-phospho-beta-D-ribosyl)glycinamide + L-glutamine + ATP + H2O = 2-formamido-N(1)-(5-O-phospho-beta-D-ribosyl)acetamidine + L-glutamate + ADP + phosphate + H(+) [RHEA:17129]
Step 2 of 2: phosphoribosylformylglycinamidine cyclo-ligase (EC 6.3.3.1). Genes: purM (B0G62_101425, A0A2S4MN56)
  2-formamido-N(1)-(5-O-phospho-beta-D-ribosyl)acetamidine + ATP = 5-amino-1-(5-phospho-beta-D-ribosyl)imidazole + ADP + phosphate + H(+) [RHEA:23032]

Sub-pathway: 5-amino-1-(5-phospho-D-ribosyl)imidazole-4-carboxylate from 5-amino-1-(5-phospho-D-ribosyl)imidazole (N5-CAIR route)
Step 1 of 2: 5-(carboxyamino)imidazole ribonucleotide synthase (EC 6.3.4.18). Genes: purK (B0G62_11493, A0A2S4M1G3)
  5-amino-1-(5-phospho-beta-D-ribosyl)imidazole + hydrogencarbonate + ATP = 5-carboxyamino-1-(5-phospho-D-ribosyl)imidazole + ADP + phosphate + 2 H(+) [RHEA:19317]
Step 2 of 2: 5-(carboxyamino)imidazole ribonucleotide mutase (EC 5.4.99.18). Genes: purE (B0G62_11494, A0A2S4M1N9)
  5-carboxyamino-1-(5-phospho-D-ribosyl)imidazole + H(+) = 5-amino-1-(5-phospho-D-ribosyl)imidazole-4-carboxylate [RHEA:13193]

Sub-pathway: 5-amino-1-(5-phospho-D-ribosyl)imidazole-4-carboxamide from 5-amino-1-(5-phospho-D-ribosyl)imidazole-4-carboxylate
Step 1 of 2: phosphoribosylaminoimidazolesuccinocarboxamide synthase (EC 6.3.2.6). Genes: purC (B0G62_11495, A0A2S4M1D0)
  5-amino-1-(5-phospho-D-ribosyl)imidazole-4-carboxylate + L-aspartate + ATP = (2S)-2-[5-amino-1-(5-phospho-beta-D-ribosyl)imidazole-4-carboxamido]succinate + ADP + phosphate + 2 H(+) [RHEA:22628]
Step 2 of 2: adenylosuccinate lyase (EC 4.3.2.2). Genes: B0G62_101521 (A0A2S4MMX7)
  (2S)-2-[5-amino-1-(5-phospho-beta-D-ribosyl)imidazole-4-carboxamido]succinate = 5-amino-1-(5-phospho-beta-D-ribosyl)imidazole-4-carboxamide + fumarate [RHEA:23920]
  N(6)-(1,2-dicarboxyethyl)-AMP = fumarate + AMP [RHEA:16853]

Sub-pathway: formate from 10-formyl-5,6,7,8-tetrahydrofolate
Step 1 of 1: formyltetrahydrofolate deformylase (EC 3.5.1.10). Genes: purU (B0G62_11724, A0A2S4LYW5), purU (B0G62_101609, A0A2S4MN83)
  (6R)-10-formyltetrahydrofolate + H2O = (6S)-5,6,7,8-tetrahydrofolate + formate + H(+) [RHEA:19833]
